A KEGG organism pathway
Organism: Moraxella bovis (Prokaryotes > Bacteria > other Gammaproteobacteria > Moraxella)
Projected from a reference pathway through KEGG orthologs, so not all of it need apply to this organism.

[Reactions]
- Palmitoyl-CoA => Hexadecanoic acid. Palmitoyl-CoA + H2O <=> CoA + Hexadecanoic acid (R01274, EC 3.1.2.2, 3.1.2.20, 3.1.2.-). Catalysed by acyl-CoA thioesterase I: DQF64_08185; acyl-CoA thioesterase II: DQF64_02580.
- Stearoyl-CoA => Oleoyl-CoA. Stearoyl-CoA + 2 Ferrocytochrome b5 + Oxygen + 2 H+ <=> Oleoyl-CoA + 2 Ferricytochrome b5 + 2 H2O (R02222, EC 1.14.19.1). Catalysed by stearoyl-CoA desaturase (Delta-9 desaturase): DQF64_10985.
- Palmitoyl-CoA => Palmitoleoyl-CoA. Palmitoyl-CoA + 2 Ferrocytochrome b5 + Oxygen + 2 H+ <=> Palmitoleoyl-CoA + 2 Ferricytochrome b5 + 2 H2O (R12173, EC 1.14.19.1). Catalysed by stearoyl-CoA desaturase (Delta-9 desaturase): DQF64_10985.

Name of this pathway: Biosynthesis of unsaturated fatty acids - Moraxella bovis
KEGG pathway mboi01040
Class: Metabolism > Lipid metabolism
